Target: TSR1
Organism: Homo sapiens
Evidence: text mining, prediction, high-throughput screens or automatic expansion of pathway diagrams; not curated as such by hand
Identifier: Q2NL82
Protein name: Pre-rRNA-processing protein TSR1 homolog

Text-mined or predicted regulation:
E2F4 (Transcription factor E2F4) regulates transcription of TSR1 [ARACNe-GTEx, HTRIdb, PAZAR, DoRothEA confidence D; PMID 17531812]
HIF1A (Hypoxia-inducible factor 1-alpha) regulates transcription of TSR1 [ARACNe-GTEx, HTRIdb, PAZAR, DoRothEA confidence D; PMID 19828020]
Transcription factors without a cited paper, each regulates transcription of TSR1: CTCF, ETS1, STAT1 [PAZAR, DoRothEA confidence D]; E2F1 [ReMap, DoRothEA confidence D]